A KEGG organism pathway
Organism: Allobosea sp. Tri-49 (Prokaryotes > Bacteria > Alphaproteobacteria > Allobosea)
The steps and any description are KEGG's general ones. This genome's genes are matched to them by orthology.

## Genes
BLM15_02600: acyltransferase [K19294]
BLM15_03575: serine O-acetyltransferase [K00640; EC 2.3.1.30]
BLM15_23075: glycosyl transferase family 1 [K13657; EC 2.4.1.252]
BLM15_07965: hypothetical protein [K16557; EC 2.4.-.-]
BLM15_00225: hypothetical protein [K16568]

The pathway described above: Exopolysaccharide biosynthesis - Allobosea sp. Tri-49
KEGG pathway boi00543
Class: Metabolism > Glycan biosynthesis and metabolism

Extracellular polysaccharides or exopolysaccharides (EPS) are diverse macromolecules synthesized by microorganisms and secreted into the surrounding environment. Major parts of biofilms for bacterial communities are formed by exopolysaccharides, such as colonic acid, alginate, Psl polysaccharide, poly-N-acetyl-glucosamine and vibrio polysaccharide. Other examples of EPSs include amylovoran and stewartan in plant-pathogenic bacteria, as well as industrially used xanthan.
